Crown root development

Organism: Secale cereale
Source: Plant Reactome R-SCR-9030680

Inferred computationally, by protein orthology, from the curated rice pathway; names of forms and residue numbers follow that pathway's proteins.

Parent pathway: Root structure development

Steps (the source gives no order; links and order are inferred where one step's product is used by another):

Step 1: Expression of CRL6
Outputs: SECCE2Rv1G0091060
Compartment: nucleoplasm
Followed by: step 2

Step 2: Expression of IAA6
Outputs: SECCE3Rv1G0187710
Compartment: nucleoplasm
Activators (+): SECCE2Rv1G0091060

Step 3: Expression of FSM
Outputs: SECCE5Rv1G0344100
Compartment: nucleoplasm

Members (3): SECCE2Rv1G0091060, SECCE3Rv1G0187710, SECCE5Rv1G0344100